KBase model GCF_001189535.1: Inositol phosphate metabolism
Organism: Arsenicicoccus sp. oral taxon 190
7 reactions and 7 genes.
The model file names no subsystems; reactions are grouped by the subsystem or pathway that their identifiers have in BiGG, VMH, KEGG or MetaCyc, so a group may be only a fragment of its pathway.

reaction | equation | compartment | EC | gene rule | PMID
1D-myo-Inositol 1-phosphate phosphohydrolase | H2O + Inositol 1-phosphate -> Phosphate + L-Inositol | cytosol | 3.1.3.25 | ADJ73_RS13245 | -
myo-Inositol-1-phosphate synthase | Inositol 1-phosphate <-> D-glucose-6-phosphate | cytosol | - | ADJ73_RS05355 | -
2-Deoxy-5-keto-D-gluconic acid 6-phosphate Dihydroxyacetone phosphate-lyase | DKHP <-> Glycerone-phosphate + 3-Oxopropanoate | cytosol | 4.1.2.29 | ADJ73_RS05495 | -
1D-myo-Inositol 4-phosphate phosphohydrolase | H2O + Inositol 4-phosphate -> Phosphate + L-Inositol | cytosol | 3.1.3.25 | ADJ73_RS13245 | -
2,4,6/3,5-Pentahydroxycyclohexanone hydro-lyase | 2-Inosose -> H2O + DKDI | cytosol | 4.2.1.44 | ADJ73_RS05515 and ADJ73_RS05510 | -
3D-(3,5/4)-Trihydroxycyclohexane-1,2-dione acylhydrolase (decyclizing) | H2O + DKDI -> H+ + 5-Deoxy glucuronic acid | cytosol | 3.7.1.-, 3.7.1.22 | ADJ73_RS05400 | -
5-Deoxy-glucuranate isomerase | 5-Deoxy glucuronic acid <-> DKH | cytosol | 5.3.1.- | ADJ73_RS05500 | -